Organism: Stanieria cyanosphaera PCC 7437. Proteins placed by automatic annotation (unreviewed entries).

Member: glycerol-3-phosphate dehydrogenase [NAD(P)(+)] (EC 1.1.1.94); glycerol-3-phosphate dehydrogenase (NAD(+)) (EC 1.1.1.8). Genes: gpsA (Sta7437_3287, K9XXK9)
  sn-glycerol 3-phosphate + NAD(+) = dihydroxyacetone phosphate + NADH + H(+) [RHEA:11092]
  sn-glycerol 3-phosphate + NADP(+) = dihydroxyacetone phosphate + NADPH + H(+) [RHEA:11096]

Pathway: glycerophospholipid metabolism (membrane lipid metabolism) in Stanieria cyanosphaera PCC 7437.
